Glycine biosynthesis in Cupriavidus metallidurans CH34

Class: Amino-acid biosynthesis. Proteins placed by automatic annotation (unreviewed entries).

Sub-pathway: glycine from L-serine
Step 1 of 1: glycine hydroxymethyltransferase (EC 2.1.2.1). Genes: glyA (Rmet_2680, Q1LJX3)
  (6R)-5,10-methylene-5,6,7,8-tetrahydrofolate + glycine + H2O = (6S)-5,6,7,8-tetrahydrofolate + L-serine [RHEA:15481]
